Galactose metabolism in Paenibacillus pasadenensis DSM 19293
Subsystem of EMBL GEMs Paenibacillus pasadenensis DSM 19293, a genome-scale metabolic model of Paenibacillus pasadenensis DSM 19293. It holds 6 reactions and 3 genes.
The model file names no subsystems; reactions are grouped by the subsystem or pathway that their identifiers have in BiGG, VMH, KEGG or MetaCyc, so a group may be only a fragment of its pathway.

- H2O + Lactose-6-phosphate => D-Glucose + D-Galactose 6-phosphate in the cytosol. 6-phospho-beta-galactosidase, encoded by WP_028598928.1.
- D-Galactose 6-phosphate <=> D-Tagatose 6-phosphate in the cytosol. Galactose-6-phosphate isomerase, no gene assigned.
- Alpha-D-Galactose 1-phosphate + H+ + UTP <=> Diphosphate + UDPgalactose in the cytosol. Galactose 1 phosphate uridylyltransferase (EC 2.7.7.64), encoded by WP_028598519.1.
- H2O + Raffinose => D-Galactose + Sucrose in the cytosol. Raffinose galactohydrolase (EC 3.2.1.22), encoded by WP_043111002.1.
- H2O + Tryptophanyl-beta-D-glucuronide => D-Glucuronate + H+ + L-Tryptophan in the cytosol. Beta-glucuronidase (tryptophanyl), no gene assigned.
- L-Tryptophan + UDP-D-glucuronate <=> UDP + Tryptophanyl-beta-D-glucuronide in the cytosol. Glucuronosyltransferase (tryptophanyl), no gene assigned.